Hopanoid biosynthesis in Bradyrhizobium nanningense

Class: Secondary metabolite biosynthesis. Proteins placed by automatic annotation (unreviewed entries).

Other members. Genes: XH99_06135 (A0A4Q0SGR2)
